Two-component system - Flagellimonas cixiensis
KEGG pathway fcx02020
Organism: Flagellimonas cixiensis (Prokaryotes > Bacteria > Bacteroidota > Flagellimonas)
The steps and any description are KEGG's general ones. This genome's genes are matched to them by orthology.
Only part of this genome's gene assignments is listed here.
Class: Environmental Information Processing > Signal transduction

Two-component signal transduction systems enable bacteria to sense, respond, and adapt to changes in their environment or in their intracellular state. Each two-component system consists of a sensor protein-histidine kinase (HK) and a response regulator (RR). In the prototypical two-component pathway, the sensor HK phosphorylates its own conserved His residue in response to a signal(s) in the environment. Subsequently, the phosphoryl group of HK is transferred onto a specific Asp residue on the RR. The activated RR can then effect changes in cellular physiology, often by regulating gene expression. Two-component pathways thus often enable cells to sense and respond to stimuli by inducing changes in transcription.

[Interactions and regulation (reference wiring, genes placed by orthology)]
* Key: -> activation, -| inhibition, => induced expression, =| repressed expression, --- binding, -+- dissociation, ..> indirect effect, -/- lost interaction, ... state change.
* Orthophosphate is linked to ABT310_14950 [phoR] (relation type not given)

[Genes]
* ABT310_08345: cbb3-type cytochrome c oxidase N-terminal domain-containing protein [K00406]
* dnaA (ABT310_00005): chromosomal replication initiator protein [K02313]
* rpoN (ABT310_08535): RNA polymerase sigma-54 factor [K03092]
* ABT310_14950: sensor histidine kinase [K07636; EC 2.7.13.3]
* ABT310_10835: TRAP transporter small permease [K11689]
